7,8-dihydroneopterin triphosphate biosynthesis in Mycobacterium vicinigordonae

Class: Cofactor biosynthesis. Proteins placed by automatic annotation (unreviewed entries).

Sub-pathway: 7,8-dihydroneopterin triphosphate from GTP
Step 1 of 1: GTP cyclohydrolase I (EC 3.5.4.16). Genes: H0P51_27355 (A0A7D6E162), folE (H0P51_26080, A0A7D6E7T1)
  GTP + H2O = 7,8-dihydroneopterin 3'-triphosphate + formate + H(+) [RHEA:17473]
